UDP-alpha-D-glucuronate biosynthesis in Vibrio gazogenes DSM 21264 = NBRC 103151

Class: Nucleotide-sugar biosynthesis. Proteins placed by automatic annotation (unreviewed entries).

Sub-pathway: UDP-alpha-D-glucuronate from UDP-alpha-D-glucose
Step 1 of 1: UDP-glucose 6-dehydrogenase (EC 1.1.1.22). Genes: SAMN02745781_02713 (A0A1M5D0H7)
  UDP-alpha-D-glucose + 2 NAD(+) + H2O = UDP-alpha-D-glucuronate + 2 NADH + 3 H(+) [RHEA:23596]
